Pathway: Glycosaminoglycan biosynthesis - keratan sulfate - Gekko japonicus (Schlegel's Japanese gecko)
KEGG pathway gja00533
Organism: Gekko japonicus (Schlegel's Japanese gecko) (Eukaryotes > Animals > Reptiles > Squamata)
Derived from the reference map by orthology, which does not show that the pathway is active here.
Class: Metabolism > Glycan biosynthesis and metabolism

Genes:
* FUT8 (107112585): fucosyltransferase 8 [K00717; EC 2.4.1.68]
* B3GNT2 (107121952): UDP-GlcNAc:betaGal beta-1,3-N-acetylglucosaminyltransferase 2 [K00741; EC 2.4.1.149]
* ST3GAL1 (107126269): ST3 beta-galactoside alpha-2,3-sialyltransferase 1 [K00780; EC 2.4.3.2, 2.4.3.4]
* ST3GAL3 (107120284): ST3 beta-galactoside alpha-2,3-sialyltransferase 3 [K00781; EC 2.4.3.6]
* CHST1 (107113395): carbohydrate sulfotransferase 1 [K01022; EC 2.8.2.21]
* ST3GAL2 (107117659): ST3 beta-galactoside alpha-2,3-sialyltransferase 2 [K03368; EC 2.4.3.2, 2.4.3.4]
* CHST2 (107125642): carbohydrate 6-sulfotransferase 2 [K04745; EC 2.8.2.-]
* 107124705: carbohydrate 6-sulfotransferase 4 [K04746; EC 2.8.2.-]
* B4GALT1 (107110573): beta-1,4-galactosyltransferase 1 [K07966; EC 2.4.1.22, 2.4.1.90, 2.4.1.38, 2.4.1.-]
* B4GALT2 (107120293): beta-1,4-galactosyltransferase 2 [K07967; EC 2.4.1.22, 2.4.1.90, 2.4.1.38, 2.4.1.-]
* 107106046: beta-1,4-galactosyltransferase 3-like [K07968; EC 2.4.1.90, 2.4.1.38, 2.4.1.-]
* B4GALT3 (107121751): beta-1,4-galactosyltransferase 3 [K07968; EC 2.4.1.90, 2.4.1.38, 2.4.1.-]
* 107122018: beta-1,4-galactosyltransferase 3-like [K07968; EC 2.4.1.90, 2.4.1.38, 2.4.1.-]
* B4GALT4 (107106045): beta-1,4-galactosyltransferase 4 [K07969; EC 2.4.1.90, 2.4.1.275, 2.4.1.-]
* B3GNT7 (107109943): beta-1,3-N-acetylglucosaminyltransferase 7 [K09664; EC 2.4.1.-]
* 107121953: carbohydrate sulfotransferase 5-like [K09671; EC 2.8.2.-]
